Organism: Bifidobacterium dentium Bd1. Proteins placed by automatic annotation (unreviewed entries).

Sub-pathway: UMP from uracil
Step 1 of 1: uracil phosphoribosyltransferase (EC 2.4.2.9). Genes: upp (BDP_0202, D2Q7R3)
  UMP + diphosphate = 5-phospho-alpha-D-ribose 1-diphosphate + uracil [RHEA:13017]

Pathway: UMP biosynthesis via salvage pathway (pyrimidine metabolism) in Bifidobacterium dentium Bd1.
